Pathway: Valine, leucine and isoleucine degradation - Actinosynnema mirum
KEGG pathway ami00280
Organism: Actinosynnema mirum (Prokaryotes > Bacteria > Actinomycetota > Actinosynnema)
Derived from the reference map by orthology, which does not show that the pathway is active here.
Class: Metabolism > Amino acid metabolism

[Propanoyl-CoA metabolism, propanoyl-CoA => succinyl-CoA (module M00741, complete in this genome)]
1) Propanoyl-CoA => (S)-Methylmalonyl-CoA. ATP + Propanoyl-CoA + HCO3- <=> ADP + Orthophosphate + (S)-Methylmalonyl-CoA (R01859, EC 6.4.1.3). Catalysed by acetyl-CoA/propionyl-CoA/long-chain acyl-CoA carboxylase, biotin carboxylase, biotin carboxyl carrier protein: Amir_6396; propionyl-CoA/long-chain acyl-CoA carboxylase carboxyl transferase subunit: Amir_6390; acyl-CoA carboxylase epsilon subunit: Amir_6391.
2) (S)-Methylmalonyl-CoA <=> (R)-Methylmalonyl-CoA. (R)-Methylmalonyl-CoA <=> (S)-Methylmalonyl-CoA (R02765, EC 5.1.99.1). Catalysed by methylmalonyl-CoA/ethylmalonyl-CoA epimerase: Amir_6105.
3) (R)-Methylmalonyl-CoA <=> Succinyl-CoA (R00833, EC 5.4.99.2). Catalysed by methylmalonyl-CoA mutase: Amir_6418, Amir_6419.

[Leucine degradation, leucine => acetoacetate + acetyl-CoA (module M00036, partly present)]
1) L-Leucine <=> 4-Methyl-2-oxopentanoate. L-Leucine + 2-Oxoglutarate <=> 4-Methyl-2-oxopentanoate + L-Glutamate (R01090, EC 2.6.1.42). Catalysed by branched-chain amino acid aminotransferase: Amir_1356, Amir_4909.
2) 4-Methyl-2-oxopentanoate + Enzyme N6-(lipoyl)lysine => [Dihydrolipoyllysine-residue (2-methylpropanoyl)transferase] S-(3-methylbutanoyl)dihydrolipoyllysine. 4-Methyl-2-oxopentanoate + Thiamin diphosphate <=> 3-Methyl-1-hydroxybutyl-ThPP + CO2 (R07601, EC 1.2.4.4). Catalysed by 2-oxoisovalerate dehydrogenase E1 component subunit alpha: Amir_5003, Amir_6983; 2-oxoisovalerate dehydrogenase E1 component subunit beta: Amir_5002, Amir_6982. Then: 3-Methyl-1-hydroxybutyl-ThPP + Enzyme N6-(lipoyl)lysine <=> [Dihydrolipoyllysine-residue (2-methylpropanoyl)transferase] S-(3-methylbutanoyl)dihydrolipoyllysine + Thiamin diphosphate (R07602, EC 1.2.4.4). Catalysed by 2-oxoisovalerate dehydrogenase E1 component subunit alpha: Amir_5003, Amir_6983; 2-oxoisovalerate dehydrogenase E1 component subunit beta: Amir_5002, Amir_6982.
3) [Dihydrolipoyllysine-residue (2-methylpropanoyl)transferase] S-(3-methylbutanoyl)dihydrolipoyllysine => 3-Methylbutanoyl-CoA + Enzyme N6-(dihydrolipoyl)lysine. 3-Methylbutanoyl-CoA + Enzyme N6-(dihydrolipoyl)lysine <=> CoA + [Dihydrolipoyllysine-residue (2-methylpropanoyl)transferase] S-(3-methylbutanoyl)dihydrolipoyllysine (R04097, EC 2.3.1.168). Catalysed by 2-oxoisovalerate dehydrogenase E2 component (dihydrolipoyl transacylase): Amir_5001, Amir_6981.
4) Enzyme N6-(dihydrolipoyl)lysine => Enzyme N6-(lipoyl)lysine. Enzyme N6-(dihydrolipoyl)lysine + NAD+ <=> Enzyme N6-(lipoyl)lysine + NADH + H+ (R07618, EC 1.8.1.4). Catalysed by dihydrolipoyl dehydrogenase: Amir_1351, Amir_6148.
5) From the product of step 3: 3-Methylbutanoyl-CoA => 3-Methylcrotonyl-CoA. 3-Methylbutanoyl-CoA + FAD <=> 3-Methylcrotonyl-CoA + FADH2 (R04095, EC 1.3.8.7). Catalysed by acyl-CoA dehydrogenase: Amir_1569, Amir_4696.
6) 3-Methylcrotonyl-CoA => 3-Methylglutaconyl-CoA. ATP + 3-Methylcrotonyl-CoA + HCO3- <=> ADP + Orthophosphate + 3-Methylglutaconyl-CoA (R04138, EC 6.4.1.4). Catalysed by 3-methylcrotonyl-CoA carboxylase alpha subunit: Amir_6229; 3-methylcrotonyl-CoA carboxylase beta subunit: Amir_6230.
7) 3-Methylglutaconyl-CoA <=> (S)-3-Hydroxy-3-methylglutaryl-CoA. Reaction R02085. No gene is listed for this step.
8) (S)-3-Hydroxy-3-methylglutaryl-CoA => Acetoacetate. (S)-3-Hydroxy-3-methylglutaryl-CoA <=> Acetyl-CoA + Acetoacetate (R01360, EC 4.1.3.4). Catalysed by hydroxymethylglutaryl-CoA lyase: Amir_6387.

[Further reactions]
  3-Methyl-2-oxobutanoic acid + Thiamin diphosphate => 2-Methyl-1-hydroxypropyl-ThPP. 3-Methyl-2-oxobutanoic acid + Thiamin diphosphate <=> 2-Methyl-1-hydroxypropyl-ThPP + CO2 (R07599, EC 1.2.4.4). Catalysed by 2-oxoisovalerate dehydrogenase E1 component subunit alpha: Amir_5003, Amir_6983; 2-oxoisovalerate dehydrogenase E1 component subunit beta: Amir_5002, Amir_6982.
  2-Methyl-1-hydroxypropyl-ThPP + Enzyme N6-(lipoyl)lysine <=> [Dihydrolipoyllysine-residue (2-methylpropanoyl)transferase] S-(2-methylpropanoyl)dihydrolipoyllysine + Thiamin diphosphate (R07600, EC 1.2.4.4). Catalysed by 2-oxoisovalerate dehydrogenase E1 component subunit alpha: Amir_5003, Amir_6983; 2-oxoisovalerate dehydrogenase E1 component subunit beta: Amir_5002, Amir_6982.
  (S)-3-Methyl-2-oxopentanoic acid + Thiamin diphosphate => 2-Methyl-1-hydroxybutyl-ThPP. (S)-3-Methyl-2-oxopentanoic acid + Thiamin diphosphate <=> 2-Methyl-1-hydroxybutyl-ThPP + CO2 (R07603, EC 1.2.4.4). Catalysed by 2-oxoisovalerate dehydrogenase E1 component subunit alpha: Amir_5003, Amir_6983; 2-oxoisovalerate dehydrogenase E1 component subunit beta: Amir_5002, Amir_6982.
  Enzyme N6-(lipoyl)lysine + 2-Methyl-1-hydroxybutyl-ThPP => [Dihydrolipoyllysine-residue (2-methylpropanoyl)transferase] S-(2-methylbutanoyl)dihydrolipoyllysine + Thiamin diphosphate. 2-Methyl-1-hydroxybutyl-ThPP + Enzyme N6-(lipoyl)lysine <=> [Dihydrolipoyllysine-residue (2-methylpropanoyl)transferase] S-(2-methylbutanoyl)dihydrolipoyllysine + Thiamin diphosphate (R07604, EC 1.2.4.4). Catalysed by 2-oxoisovalerate dehydrogenase E1 component subunit alpha: Amir_5003, Amir_6983; 2-oxoisovalerate dehydrogenase E1 component subunit beta: Amir_5002, Amir_6982.
  [Dihydrolipoyllysine-residue (2-methylpropanoyl)transferase] S-(2-methylbutanoyl)dihydrolipoyllysine => (S)-2-Methylbutanoyl-CoA + Enzyme N6-(dihydrolipoyl)lysine. (S)-2-Methylbutanoyl-CoA + Enzyme N6-(dihydrolipoyl)lysine <=> CoA + [Dihydrolipoyllysine-residue (2-methylpropanoyl)transferase] S-(2-methylbutanoyl)dihydrolipoyllysine (R03174, EC 2.3.1.168). Catalysed by 2-oxoisovalerate dehydrogenase E2 component (dihydrolipoyl transacylase): Amir_5001, Amir_6981.
  (S)-2-Methylbutanoyl-CoA => 2-Methylbut-2-enoyl-CoA. (S)-2-Methylbutanoyl-CoA + Acceptor <=> 2-Methylbut-2-enoyl-CoA + Reduced acceptor (R03172, EC 1.3.8.5, 1.3.8.7). Catalysed by acyl-CoA dehydrogenase: Amir_1569, Amir_4696; short-chain 2-methylacyl-CoA dehydrogenase: Amir_6228.
  2-Methylbut-2-enoyl-CoA => (2S,3S)-3-Hydroxy-2-methylbutanoyl-CoA. (2S,3S)-3-Hydroxy-2-methylbutanoyl-CoA <=> 2-Methylbut-2-enoyl-CoA + H2O (R04204, EC 4.2.1.17). Catalysed by enoyl-CoA hydratase: Amir_6065, Amir_6663; 3-hydroxyacyl-CoA dehydrogenase / enoyl-CoA hydratase / 3-hydroxybutyryl-CoA epimerase: Amir_4372, Amir_5669.
  (2S,3S)-3-Hydroxy-2-methylbutanoyl-CoA <=> 2-Methylacetoacetyl-CoA. (2S,3S)-3-Hydroxy-2-methylbutanoyl-CoA + NAD+ <=> 2-Methylacetoacetyl-CoA + NADH + H+ (R04203, EC 1.1.1.35). Catalysed by 3-hydroxyacyl-CoA dehydrogenase / enoyl-CoA hydratase / 3-hydroxybutyryl-CoA epimerase: Amir_4372, Amir_5669.
  2-Methylacetoacetyl-CoA => Propanoyl-CoA + Acetyl-CoA. Propanoyl-CoA + Acetyl-CoA <=> CoA + 2-Methylacetoacetyl-CoA (R00927, EC 2.3.1.16). Catalysed by acetyl-CoA acyltransferase: Amir_1544.
  Acetyl-CoA <=> Acetoacetyl-CoA. 2 Acetyl-CoA <=> CoA + Acetoacetyl-CoA (R00238, EC 2.3.1.16, 2.3.1.9). Catalysed by acetyl-CoA C-acetyltransferase: Amir_0699, Amir_4371, Amir_5668, Amir_6104, Amir_6972; acetyl-CoA acyltransferase: Amir_1544.
  [Dihydrolipoyllysine-residue (2-methylpropanoyl)transferase] S-(2-methylpropanoyl)dihydrolipoyllysine => 2-Methylpropanoyl-CoA + Enzyme N6-(dihydrolipoyl)lysine. 2-Methylpropanoyl-CoA + Enzyme N6-(dihydrolipoyl)lysine <=> CoA + [Dihydrolipoyllysine-residue (2-methylpropanoyl)transferase] S-(2-methylpropanoyl)dihydrolipoyllysine (R02662, EC 2.3.1.168). Catalysed by 2-oxoisovalerate dehydrogenase E2 component (dihydrolipoyl transacylase): Amir_5001, Amir_6981.
  2-Methylpropanoyl-CoA => 2-Methylprop-2-enoyl-CoA. 2-Methylpropanoyl-CoA + Acceptor <=> 2-Methylprop-2-enoyl-CoA + Reduced acceptor (R02661, EC 1.3.8.5, 1.3.8.7). Catalysed by acyl-CoA dehydrogenase: Amir_1569, Amir_4696; short-chain 2-methylacyl-CoA dehydrogenase: Amir_6228.
  2-Methylprop-2-enoyl-CoA => (S)-3-Hydroxyisobutyryl-CoA. 2-Methylprop-2-enoyl-CoA + H2O <=> (S)-3-Hydroxyisobutyryl-CoA (R04224, EC 4.2.1.17). Catalysed by enoyl-CoA hydratase: Amir_6065, Amir_6663; 3-hydroxyacyl-CoA dehydrogenase / enoyl-CoA hydratase / 3-hydroxybutyryl-CoA epimerase: Amir_4372, Amir_5669.
  Methylmalonate => (R)-Methylmalonyl-CoA. Methylmalonate + CoA + ATP <=> (R)-Methylmalonyl-CoA + AMP + Diphosphate (R03383, EC 6.2.1.-). Catalysed by malonyl-CoA/methylmalonyl-CoA synthetase: Amir_6551.
  3-Methylcrotonyl-CoA <=> 3-Hydroxyisovaleryl-CoA. 3-Hydroxyisovaleryl-CoA <=> 3-Methylcrotonyl-CoA + H2O (R04137, EC 4.2.1.17). Catalysed by enoyl-CoA hydratase: Amir_6065, Amir_6663; 3-hydroxyacyl-CoA dehydrogenase / enoyl-CoA hydratase / 3-hydroxybutyryl-CoA epimerase: Amir_4372, Amir_5669.
  Acetoacetate => Acetoacetyl-CoA. ATP + Acetoacetate + CoA <=> AMP + Diphosphate + Acetoacetyl-CoA (R01357, EC 6.2.1.16). Catalysed by acetoacetyl-CoA synthetase: Amir_0152.
  L-Valine <=> 3-Methyl-2-oxobutanoic acid. L-Valine + 2-Oxoglutarate <=> 3-Methyl-2-oxobutanoic acid + L-Glutamate (R01214, EC 2.6.1.42). Catalysed by branched-chain amino acid aminotransferase: Amir_1356, Amir_4909.
  2-Methyl-3-oxopropanoate => Propanoyl-CoA. 2-Methyl-3-oxopropanoate + CoA + NAD+ <=> Propanoyl-CoA + CO2 + NADH + H+ (R00922, EC 1.2.1.27). Catalysed by malonate-semialdehyde dehydrogenase (acetylating) / methylmalonate-semialdehyde dehydrogenase: Amir_2105.
  L-Isoleucine <=> (S)-3-Methyl-2-oxopentanoic acid. L-Isoleucine + 2-Oxoglutarate <=> (S)-3-Methyl-2-oxopentanoic acid + L-Glutamate (R02199, EC 2.6.1.42). Catalysed by branched-chain amino acid aminotransferase: Amir_1356, Amir_4909.

[Modules complete in this genome]
  Propanoyl-CoA metabolism, propanoyl-CoA => succinyl-CoA (M00741)
